Formaldehyde degradation in Verticillium nonalfalfae

Class: One-carbon metabolism. Proteins placed by automatic annotation (unreviewed entries).

Sub-pathway: formate from formaldehyde (glutathione route)
Step 1 of 3: S-(hydroxymethyl)glutathione synthase (EC 4.4.1.22). Genes: D7B24_009292 (A0A3M9Y4I2)
  S-(hydroxymethyl)glutathione = glutathione + formaldehyde [RHEA:22488]
